Folate biosynthesis in Herpetosiphon aurantiacus DSM 785

Genome GCA_000018565.1 (Chloroflexota); 6 of 9 orthologous groups present.

- FolE, GTP cyclohydrolase I (COG0302; EC 3.5.4.16): Haur_0131 (ABX02783.1, 206 aa)
  GTP + H2O = 7,8-dihydroneopterin 3'-triphosphate + formate + H(+)
- NIF3, GTP cyclohydrolase II (COG0327; EC 3.5.4.16): Haur_2571 (ABX05209.1, 253 aa), Haur_3238 (ABX05875.1, 238 aa)
  GTP + H2O = 7,8-dihydroneopterin 3'-triphosphate + formate + H(+)
- FolK, 7,8-dihydro-6-hydroxymethylpterin-pyrophosphokinase (COG0801; EC 2.7.6.3): Haur_4053 (ABX06685.1, 160 aa)
  6-hydroxymethyl-7,8-dihydropterin + ATP = (7,8-dihydropterin-6-yl)methyl diphosphate + AMP + H(+)
- FolP, Dihydropteroate synthase (COG0294; EC 2.5.1.15): Haur_3166 (ABX05803.1, 418 aa)
  (7,8-dihydropterin-6-yl)methyl diphosphate + 4-aminobenzoate = 7,8-dihydropteroate + diphosphate
- FolC, Folylpolyglutamate synthase/Dihydrofolate synthase (COG0285; EC 6.3.2.12;EC 6.3.2.17): Haur_0603 (ABX03251.1, 435 aa)
  7,8-dihydropteroate + L-glutamate + ATP = 7,8-dihydrofolate + ADP + phosphate + H(+); (6S)-5,6,7,8-tetrahydrofolyl-(gamma-L-Glu)(n) + L-glutamate + ATP = (6S)-5,6,7,8-tetrahydrofolyl-(gamma-L-Glu)(n+1) + ADP + phosphate + H(+)
- FolA, Dihydrofolate reductase (COG0262; EC 1.5.1.3): Haur_1460 (ABX04104.1, 193 aa), Haur_1520 (ABX04164.1, 178 aa), Haur_2085 (ABX04725.1, 242 aa), Haur_3816 (ABX06452.1, 185 aa)
  (6S)-5,6,7,8-tetrahydrofolate + NADP(+) = 7,8-dihydrofolate + NADPH + H(+)
Not found in this genome: FolE2 (COG1469), PhoA (COG1785), FolB (COG1539)
